One subsystem of EMBL GEMs Sulfurospirillum multivorans DSM 12446, a genome-scale metabolic model of Sulfurospirillum multivorans DSM 12446: 133 reactions and 46 genes.
The model file names no subsystems; reactions are grouped by the subsystem or pathway that their identifiers have in BiGG, VMH, KEGG or MetaCyc, so a group may be only a fragment of its pathway.

- 1,2-Diacyl-sn-glycerol (dihexadec-9-enoyl, n-C16:1) [periplasm] => 1,2-Diacyl-sn-glycerol (dihexadec-9-enoyl, n-C16:1) [cytosol]. 1,2 diacylglycerol transport via flipping (periplasm to cytoplasm, n-C16:1), no gene assigned.
- 2-Acyl-sn-glycero-3-phosphoethanolamine (n-C12:0) [periplasm] => 2-Acyl-sn-glycero-3-phosphoethanolamine (n-C12:0) [cytosol]. 2-Acyl-sn-glycero-3-phosphoethanolamine (n-C12:0) transporter via facilitated diffusion (periplasm), no gene assigned.
- 2-Acyl-sn-glycero-3-phosphoethanolamine (n-C14:0) [periplasm] => 2-Acyl-sn-glycero-3-phosphoethanolamine (n-C14:0) [cytosol]. 2-Acyl-sn-glycero-3-phosphoethanolamine (n-C14:0) transporter via facilitated diffusion (periplasm), no gene assigned.
- 2-Acyl-sn-glycero-3-phosphoethanolamine (n-C14:1) [periplasm] => 2-Acyl-sn-glycero-3-phosphoethanolamine (n-C14:1) [cytosol]. 2-Acyl-sn-glycero-3-phosphoethanolamine (n-C14:1) transporter via facilitated diffusion (periplasm), no gene assigned.
- 2-Acyl-sn-glycero-3-phosphoethanolamine (n-C16:0) [periplasm] => 2-Acyl-sn-glycero-3-phosphoethanolamine (n-C16:0) [cytosol]. 2-Acyl-sn-glycero-3-phosphoethanolamine (n-C16:0) transporter via facilitated diffusion (periplasm), no gene assigned.
- 2-Acyl-sn-glycero-3-phosphoethanolamine (n-C16:1) [periplasm] => 2-Acyl-sn-glycero-3-phosphoethanolamine (n-C16:1) [cytosol]. 2-Acyl-sn-glycero-3-phosphoethanolamine (n-C16:1) transporter via facilitated diffusion (periplasm), no gene assigned.
- 2-Acyl-sn-glycero-3-phosphoethanolamine (n-C18:1) [periplasm] => 2-Acyl-sn-glycero-3-phosphoethanolamine (n-C18:1) [cytosol]. 2-Acyl-sn-glycero-3-phosphoethanolamine (n-C18:1) transporter via facilitated diffusion (periplasm), no gene assigned.
- 2-Acyl-sn-glycero-3-phosphoglycerol (n-C12:0) [periplasm] => 2-Acyl-sn-glycero-3-phosphoglycerol (n-C12:0) [cytosol]. 2-Acyl-sn-glycero-3-phosphoglycerol (n-C12:0) transporter via facilitated diffusion (periplasm), no gene assigned.
- 2-Acyl-sn-glycero-3-phosphoglycerol (n-C14:0) [periplasm] => 2-Acyl-sn-glycero-3-phosphoglycerol (n-C14:0) [cytosol]. 2-Acyl-sn-glycero-3-phosphoglycerol (n-C14:0) transporter via facilitated diffusion (periplasm), no gene assigned.
- 2-Acyl-sn-glycero-3-phosphoglycerol (n-C14:1) [periplasm] => 2-Acyl-sn-glycero-3-phosphoglycerol (n-C14:1) [cytosol]. 2-Acyl-sn-glycero-3-phosphoglycerol (n-C14:1) transporter via facilitated diffusion (periplasm), no gene assigned.
- 2-Acyl-sn-glycero-3-phosphoglycerol (n-C16:0) [periplasm] => 2-Acyl-sn-glycero-3-phosphoglycerol (n-C16:0) [cytosol]. 2-Acyl-sn-glycero-3-phosphoglycerol (n-C16:0) transporter via facilitated diffusion (periplasm), no gene assigned.
- 2-Acyl-sn-glycero-3-phosphoglycerol (n-C16:1) [periplasm] => 2-Acyl-sn-glycero-3-phosphoglycerol (n-C16:1) [cytosol]. 2-Acyl-sn-glycero-3-phosphoglycerol (n-C16:1) transporter via facilitated diffusion (periplasm), no gene assigned.
- 2-Acyl-sn-glycero-3-phosphoglycerol (n-C18:0) [periplasm] => 2-Acyl-sn-glycero-3-phosphoglycerol (n-C18:0) [cytosol]. 2-Acyl-sn-glycero-3-phosphoglycerol (n-C18:0) transporter via facilitated diffusion (periplasm), no gene assigned.
- 2-Acyl-sn-glycero-3-phosphoglycerol (n-C18:1) [periplasm] => 2-Acyl-sn-glycero-3-phosphoglycerol (n-C18:1) [cytosol]. 2-Acyl-sn-glycero-3-phosphoglycerol (n-C18:1) transporter via facilitated diffusion (periplasm), no gene assigned.
- Acetate [periplasm] + H+ [periplasm] <=> Acetate [cytosol] + H+ [cytosol]. Acetate reversible transport via proton symport (periplasm), encoded by WP_025343908.1.
- Acetate [periplasm] + Sodium [periplasm] <=> Acetate [cytosol] + Sodium [cytosol]. Na+/Acetate symport (periplasm), encoded by WP_025345315.1.
- Adenine [periplasm] + H+ [periplasm] <=> Adenine [cytosol] + H+ [cytosol]. Adenine transport via proton symport (reversible) (periplasm), encoded by WP_025345455.1.
- Arsenite [cytosol] + ATP [cytosol] + H2O [cytosol] => ADP [cytosol] + H+ [cytosol] + Phosphate [cytosol] + Arsenite [periplasm]. Arsenite efflux via ATP hydrolysis (periplasm) (EC 3.6.3.16), encoded by WP_025346168.1.
- H+ [periplasm] + Arsenate [periplasm] <=> Arsenate [cytosol] + H+ [cytosol]. Arsenate reversible transport via symport (periplasm), no gene assigned.
- ATP [cytosol] + H2O [cytosol] + L-Aspartate [periplasm] => ADP [cytosol] + L-Aspartate [cytosol] + H+ [cytosol] + Phosphate [cytosol]. L-aspartate transport via ABC system (periplasm) (EC 3.6.3.21), encoded by WP_025344741.1 and WP_025344742.1 and WP_025344743.1 and WP_025344744.1.
- L-Aspartate [periplasm] + 2 H+ [periplasm] => L-Aspartate [cytosol] + 2 H+ [cytosol]. Aspartate transport via proton symport (2 H) (periplasm), encoded by WP_025343908.1 or WP_084613068.1.
- L-Aspartate [periplasm] + 3 H+ [periplasm] => L-Aspartate [cytosol] + 3 H+ [cytosol]. L-asparate transport via proton symport (3 H) (periplasm), encoded by WP_025345887.1 or WP_038533956.1.
- H+ [periplasm] + Benzoate [periplasm] => H+ [cytosol] + Benzoate [cytosol]. Benzoate transport in via proton symport (periplasm), encoded by WP_025343908.1.
- CO2 [periplasm] <=> CO2 [cytosol]. CO2 transporter via diffusion (periplasm), spontaneous (no gene).
- ATP [cytosol] + H2O [cytosol] + Coprogen [periplasm] => ADP [cytosol] + Coprogen [cytosol] + H+ [cytosol] + Phosphate [cytosol]. Coprogen transport via ABC system (periplasm), no gene assigned.
- ATP [cytosol] + H2O [cytosol] + L-Carnitine [periplasm] => ADP [cytosol] + L-Carnitine [cytosol] + H+ [cytosol] + Phosphate [cytosol]. L-carnitine transport via ABC system (periplasm), encoded by WP_025343224.1 and WP_025343225.1 and WP_025343226.1.
- L-Carnitine [periplasm] + H+ [periplasm] <=> L-Carnitine [cytosol] + H+ [cytosol]. L-carnitine outward transport (H+ antiport), no gene assigned.
- ATP [cytosol] + H2O [cytosol] + D-Carnitine [periplasm] => ADP [cytosol] + D-Carnitine [cytosol] + H+ [cytosol] + Phosphate [cytosol]. D-carnitine transport via ABC system (periplasm), encoded by WP_025343224.1 and WP_025343225.1 and WP_025343226.1.
- D-Carnitine [periplasm] + H+ [periplasm] <=> D-Carnitine [cytosol] + H+ [cytosol]. D-carnitine outward transport (H+ antiport), no gene assigned.
- ATP [cytosol] + H2O [cytosol] + Crotonobetaine [periplasm] => ADP [cytosol] + Crotonobetaine [cytosol] + H+ [cytosol] + Phosphate [cytosol]. Crotonobetaine transport via ABC system (periplasm), encoded by WP_025343224.1 and WP_025343225.1 and WP_025343226.1.
- Crotonobetaine [periplasm] + H+ [periplasm] <=> Crotonobetaine [cytosol] + H+ [cytosol]. Cronobetaine outward transport (H+ antiport), no gene assigned.
- D-Alanine [periplasm] + H+ [periplasm] => D-Alanine [cytosol] + H+ [cytosol]. D-alanine transport in via proton symport (periplasm), no gene assigned.
- H+ [periplasm] + D-Lactate [periplasm] <=> H+ [cytosol] + D-Lactate [cytosol]. D-lactate transport via proton symport (periplasm), encoded by WP_025344032.1.
- Ethanol [periplasm] <=> Ethanol [cytosol]. Ethanol reversible transport via diffusion (periplasm), spontaneous (no gene).
- ATP [cytosol] + Coenzyme A [cytosol] + H+ [periplasm] + Isobutyrate [periplasm] => AMP [cytosol] + H+ [cytosol] + Diphosphate [cytosol] + Isobutyryl-CoA [cytosol]. Fatty-acid--CoA ligase (isobutanoate transport via vectoral Co-A coupling), encoded by WP_025345100.1.
- ATP [cytosol] + Coenzyme A [cytosol] + Butyrate (n-C4:0) [periplasm] + H+ [periplasm] => AMP [cytosol] + Butanoyl-CoA [cytosol] + H+ [cytosol] + Diphosphate [cytosol]. Fatty-acid--CoA ligase (butanoate transport via vectoral Co-A coupling), encoded by WP_025345100.1.
- ATP [cytosol] + Coenzyme A [cytosol] + H+ [periplasm] + 3-Methylbutanoic acid [periplasm] => AMP [cytosol] + H+ [cytosol] + Diphosphate [cytosol] + Isovaleryl-CoA [cytosol]. Fatty-acid--CoA ligase (isovalerate transport via vectoral Co-A coupling), encoded by WP_025345100.1.
- Enterochelin [cytosol] + H+ [periplasm] => H+ [cytosol] + Enterochelin [periplasm]. Enterochelin transport (secretion), encoded by WP_025344452.1.
- Fumarate [periplasm] + 2 H+ [periplasm] => Fumarate [cytosol] + 2 H+ [cytosol]. Fumarate transport via proton symport (2 H) (periplasm), encoded by WP_025343908.1 or WP_084613068.1.
- Succinate [cytosol] + Fumarate [periplasm] <=> Fumarate [cytosol] + Succinate [periplasm]. Succinate:fumarate antiporter (periplasm), encoded by WP_025345887.1 or WP_038533956.1.
- 2 H+ [periplasm] + Succinate [periplasm] => 2 H+ [cytosol] + Succinate [cytosol]. Succinate transport via proton symport (2 H) (periplasm), encoded by WP_025343908.1 or WP_084613068.1.
- Succinate [cytosol] + Citrate [periplasm] => Citrate [cytosol] + Succinate [periplasm]. Citrate transport via succinate antiport (periplasm), encoded by WP_025344583.1.
- 3 H+ [periplasm] + Succinate [periplasm] => 3 H+ [cytosol] + Succinate [cytosol]. Succintate transport via proton symport (3 H) (periplasm), encoded by WP_025345887.1 or WP_038533956.1.
- Succinate [cytosol] + L-tartrate [periplasm] <=> L-tartrate [cytosol] + Succinate [periplasm]. Tartrate/succinate antiporter (periplasm), encoded by WP_025344583.1.
- Fumarate [periplasm] + 3 H+ [periplasm] => Fumarate [cytosol] + 3 H+ [cytosol]. Fumarate transport via proton symport (3 H) (periplasm), encoded by WP_025345887.1 or WP_038533956.1.
- D-Gluconate [periplasm] + H+ [periplasm] <=> D-Gluconate [cytosol] + H+ [cytosol]. D-gluconate transport via proton symport, reversible (periplasm), encoded by WP_025343801.1.
- D-Glucuronate [periplasm] + H+ [periplasm] <=> D-Glucuronate [cytosol] + H+ [cytosol]. D-glucuronate transport via proton symport, reversible (periplasm), no gene assigned.
- ATP [cytosol] + H2O [cytosol] + L-Glutamine [periplasm] => ADP [cytosol] + L-Glutamine [cytosol] + H+ [cytosol] + Phosphate [cytosol]. L-glutamine transport via ABC system (periplasm) (EC 3.6.3.21), encoded by (WP_025343384.1 and WP_025345182.1 and WP_025345789.1) or (WP_025345182.1 and WP_025345789.1 and WP_084613121.1).
- ATP [cytosol] + H2O [cytosol] + L-Glutamate [periplasm] => ADP [cytosol] + L-Glutamate [cytosol] + H+ [cytosol] + Phosphate [cytosol]. L-glutamate transport via ABC system (periplasm) (EC 3.6.3.21), encoded by WP_025344741.1 and WP_025344742.1 and WP_025344743.1 and WP_025344744.1.
- ATP [cytosol] + H2O [cytosol] + Glycerol 3-phosphate [periplasm] => ADP [cytosol] + Glycerol 3-phosphate [cytosol] + H+ [cytosol] + Phosphate [cytosol]. Sn-Glycerol 3-phosphate transport via ABC system (periplasm) (EC 3.6.3.20), no gene assigned.
- Phosphate [cytosol] + Glycerol 3-phosphate [periplasm] => Glycerol 3-phosphate [cytosol] + Phosphate [periplasm]. Glycerol-3-phosphate : phosphate antiporter (periplasm), no gene assigned.
- Glycolate [periplasm] + H+ [periplasm] <=> Glycolate [cytosol] + H+ [cytosol]. Glycolate transport via proton symport, reversible (periplasm), encoded by WP_025344032.1.
- Glycolate [periplasm] + Sodium [periplasm] => Glycolate [cytosol] + Sodium [cytosol]. Glycolate transport via sodium symport (periplasm), encoded by WP_025345315.1.
- Glycerol [cytosol] <=> Glycerol [periplasm]. Glycerol transport via channel (periplasm), spontaneous (no gene).
- Guanine [periplasm] <=> Guanine [cytosol]. Guanine transport via diffusion (periplasm), no gene assigned.
- H2O [periplasm] <=> H2O [cytosol]. H2O transport via diffusion (periplasm), spontaneous (no gene).
- H2 [periplasm] <=> H2 [cytosol]. Hydrogen transport diffusion (periplasm), spontaneous (no gene).
- ATP [cytosol] + H2O [cytosol] + L-Histidine [periplasm] => ADP [cytosol] + H+ [cytosol] + L-Histidine [cytosol] + Phosphate [cytosol]. L-histidine transport via ABC system (periplasm) (EC 3.6.3.21), encoded by WP_025344741.1 and WP_025344742.1 and WP_025344743.1 and WP_025344744.1.
- H+ [periplasm] + L-Histidine [periplasm] <=> H+ [cytosol] + L-Histidine [cytosol]. L-histidine reversible transport via proton symport (periplasm), encoded by WP_025343904.1.
- Hypoxanthine [periplasm] <=> Hypoxanthine [cytosol]. Hypoxanthine transport (periplasm), no gene assigned.
- ATP [cytosol] + H2O [cytosol] + L-Isoleucine [periplasm] => ADP [cytosol] + H+ [cytosol] + L-Isoleucine [cytosol] + Phosphate [cytosol]. L-isoleucine transport via ABC system (periplasm), encoded by (WP_025344741.1 and WP_025344742.1 and WP_025344743.1 and WP_025344744.1) or (WP_025343656.1 and WP_025343657.1 and WP_025343658.1 and WP_025343659.1 and WP_025343827.1).
- ATP [cytosol] + H2O [cytosol] + KDO(2)-lipid IV(A) [cytosol] => ADP [cytosol] + H+ [cytosol] + Phosphate [cytosol] + KDO(2)-lipid IV(A) [periplasm]. KDO(2)-lipid IV A transport via ABC system (periplasm), encoded by WP_025344608.1 or WP_025344699.1.
- ATP [cytosol] + H2O [cytosol] + L-Leucine [periplasm] => ADP [cytosol] + H+ [cytosol] + L-Leucine [cytosol] + Phosphate [cytosol]. L-leucine transport via ABC system (periplasm), encoded by (WP_025343657.1 and WP_025343658.1 and WP_025343659.1 and WP_025343906.1) or (WP_025344741.1 and WP_025344742.1 and WP_025344743.1 and WP_025344744.1) or (WP_025343656.1 and WP_025343657.1 and WP_025343658.1 and WP_025343659.1 and WP_025343827.1).
- H+ [periplasm] + L-Lactate [periplasm] <=> H+ [cytosol] + L-Lactate [cytosol]. L-lactate reversible transport via proton symport (periplasm), encoded by WP_025344032.1.
- L-Lysine [cytosol] + H+ [periplasm] => H+ [cytosol] + L-Lysine [periplasm]. L-lysine transport out via proton antiport (cytoplasm to periplasm), encoded by WP_025344188.1 or WP_025345278.1.
- 2 H+ [periplasm] + L-Malate [periplasm] => 2 H+ [cytosol] + L-Malate [cytosol]. Malate transport via proton symport (2 H) (periplasm), encoded by WP_025343908.1 or WP_084613068.1.
- 3 H+ [periplasm] + L-Malate [periplasm] => 3 H+ [cytosol] + L-Malate [cytosol]. Malate transport via proton symport (3 H) (periplasm), encoded by WP_025345887.1 or WP_038533956.1.
- Methanol [periplasm] <=> Methanol [cytosol]. Methanol reversible transport via diffusion (periplasm), spontaneous (no gene).
- ATP [cytosol] + H2O [cytosol] + L-Methionine [periplasm] => ADP [cytosol] + H+ [cytosol] + L-Methionine [cytosol] + Phosphate [cytosol]. L-methionine transport via ABC system (periplasm), encoded by (WP_025343676.1 and WP_025343677.1) or (WP_025343676.1 and WP_025343677.1 and WP_025343678.1) or (WP_025344741.1 and WP_025344742.1 and WP_025344743.1 and WP_025344744.1).
- Nitrogen [periplasm] <=> Nitrogen [cytosol]. Nitrogen exchange, diffusion (periplasm), no gene assigned.
- 2 H+ [periplasm] + Oxaloacetate [periplasm] => 2 H+ [cytosol] + Oxaloacetate [cytosol]. Oxaloacetate transport via proton symport 2 H  periplasm, encoded by WP_025343908.1 or WP_084613068.1.
- 2 H+ [periplasm] + Orotate [periplasm] => 2 H+ [cytosol] + Orotate [cytosol]. Orotate transport via proton symport (2 H) (periplasm), encoded by WP_025343908.1 or WP_084613068.1.
- Formate [cytosol] + Oxalate [periplasm] <=> Oxalate [cytosol] + Formate [periplasm]. Oxalate:Formate antiporter (periplasm), no gene assigned.
- ATP [cytosol] + H2O [cytosol] + 1,2-didodecanoyl-sn-glycerol 3-phosphate [cytosol] => ADP [cytosol] + H+ [cytosol] + Phosphate [cytosol] + 1,2-didodecanoyl-sn-glycerol 3-phosphate [periplasm]. Phosphatidate transport via ABC system (n-C12:0, periplasm), encoded by WP_025344608.1 or WP_025344699.1.
- ATP [cytosol] + H2O [cytosol] + 1,2-ditetradecanoyl-sn-glycerol 3-phosphate [cytosol] => ADP [cytosol] + H+ [cytosol] + Phosphate [cytosol] + 1,2-ditetradecanoyl-sn-glycerol 3-phosphate [periplasm]. Phosphatidate transport via ABC system (n-C14:0, periplasm), encoded by WP_025344608.1 or WP_025344699.1.
- ATP [cytosol] + H2O [cytosol] + 1,2-ditetradec-7-enoyl-sn-glycerol 3-phosphate [cytosol] => ADP [cytosol] + H+ [cytosol] + Phosphate [cytosol] + 1,2-ditetradec-7-enoyl-sn-glycerol 3-phosphate [periplasm]. Phosphatidate transport via ABC system (n-C14:1, periplasm), encoded by WP_025344608.1 or WP_025344699.1.
- ATP [cytosol] + H2O [cytosol] + 1,2-dihexadecanoyl-sn-glycerol 3-phosphate [cytosol] => ADP [cytosol] + H+ [cytosol] + Phosphate [cytosol] + 1,2-dihexadecanoyl-sn-glycerol 3-phosphate [periplasm]. Phosphatidate transport via ABC system (n-C16:0, periplasm), encoded by WP_025344608.1 or WP_025344699.1.
- ATP [cytosol] + H2O [cytosol] + 1,2-dihexadec-9-enoyl-sn-glycerol 3-phosphate [cytosol] => ADP [cytosol] + H+ [cytosol] + Phosphate [cytosol] + 1,2-dihexadec-9-enoyl-sn-glycerol 3-phosphate [periplasm]. Phosphatidate transport via ABC system (n-C16:1, periplasm), encoded by WP_025344608.1 or WP_025344699.1.
- ATP [cytosol] + H2O [cytosol] + 1,2-dioctadecanoyl-sn-glycerol 3-phosphate [cytosol] => ADP [cytosol] + H+ [cytosol] + Phosphate [cytosol] + 1,2-dioctadecanoyl-sn-glycerol 3-phosphate [periplasm]. Phosphatidate transport via ABC system (n-C18:0, periplasm), encoded by WP_025344608.1 or WP_025344699.1.
- ATP [cytosol] + H2O [cytosol] + 1,2-dioctadec-11-enoyl-sn-glycerol 3-phosphate [cytosol] => ADP [cytosol] + H+ [cytosol] + Phosphate [cytosol] + 1,2-dioctadec-11-enoyl-sn-glycerol 3-phosphate [periplasm]. Phosphatidate transport via ABC system (n-C18:1, periplasm), encoded by WP_025344608.1 or WP_025344699.1.
- Sodium [periplasm] + Phenylacetic acid [periplasm] <=> Sodium [cytosol] + Phenylacetic acid [cytosol]. Phenylacetic acid transport via sodium symport MSF, encoded by WP_025345315.1.
- ATP [cytosol] + H2O [cytosol] + Phosphatidylethanolamine (didodecanoyl, n-C12:0) [cytosol] => ADP [cytosol] + H+ [cytosol] + Phosphate [cytosol] + Phosphatidylethanolamine (didodecanoyl, n-C12:0) [periplasm]. Phosphatidylethanolamine transport via ABC system (n-C12:0, periplasm), encoded by WP_025344608.1 or WP_025344699.1.
- ATP [cytosol] + H2O [cytosol] + Phosphatidylethanolamine (ditetradecanoyl, n-C14:0) [cytosol] => ADP [cytosol] + H+ [cytosol] + Phosphate [cytosol] + Phosphatidylethanolamine (ditetradecanoyl, n-C14:0) [periplasm]. Phosphatidylethanolamine transport via ABC system (n-C14:0, periplasm), encoded by WP_025344608.1 or WP_025344699.1.
- ATP [cytosol] + H2O [cytosol] + Phosphatidylethanolamine (ditetradec-7-enoyl, n-C14:1) [cytosol] => ADP [cytosol] + H+ [cytosol] + Phosphate [cytosol] + Phosphatidylethanolamine (ditetradec-7-enoyl, n-C14:1) [periplasm]. Phosphatidylethanolamine transport via ABC system (n-C14:1, periplasm), encoded by WP_025344608.1 or WP_025344699.1.
- ATP [cytosol] + H2O [cytosol] + Phosphatidylethanolamine (dihexadecanoyl, n-C16:0) [cytosol] => ADP [cytosol] + H+ [cytosol] + Phosphate [cytosol] + Phosphatidylethanolamine (dihexadecanoyl, n-C16:0) [periplasm]. Phosphatidylethanolamine transport via ABC system (n-C16:0, periplasm), encoded by WP_025344608.1 or WP_025344699.1.
- ATP [cytosol] + H2O [cytosol] + Phosphatidylethanolamine (dihexadec-9enoyl, n-C16:1) [cytosol] => ADP [cytosol] + H+ [cytosol] + Phosphate [cytosol] + Phosphatidylethanolamine (dihexadec-9enoyl, n-C16:1) [periplasm]. Phosphatidylethanolamine transport via ABC system (n-C16:1, periplasm), encoded by WP_025344608.1 or WP_025344699.1.
- ATP [cytosol] + H2O [cytosol] + Phosphatidylethanolamine (dioctadecanoyl, n-C18:0) [cytosol] => ADP [cytosol] + H+ [cytosol] + Phosphate [cytosol] + Phosphatidylethanolamine (dioctadecanoyl, n-C18:0) [periplasm]. Phosphatidylethanolamine transport via ABC system (n-C18:0, periplasm), encoded by WP_025344608.1 or WP_025344699.1.
- ATP [cytosol] + H2O [cytosol] + Phosphatidylethanolamine (dioctadec-11-enoyl, n-C18:1) [cytosol] => ADP [cytosol] + H+ [cytosol] + Phosphate [cytosol] + Phosphatidylethanolamine (dioctadec-11-enoyl, n-C18:1) [periplasm]. Phosphatidylethanolamine transport via ABC system (n-C18:1, periplasm), encoded by WP_025344608.1 or WP_025344699.1.
- ATP [cytosol] + H2O [cytosol] + Phosphatidylglycerol (didodecanoyl, n-C12:0) [cytosol] => ADP [cytosol] + H+ [cytosol] + Phosphate [cytosol] + Phosphatidylglycerol (didodecanoyl, n-C12:0) [periplasm]. Phosphatidylglycerol transport via ABC system (n-C12:0, periplasm), encoded by WP_025344608.1 or WP_025344699.1.
- ATP [cytosol] + H2O [cytosol] + Phosphatidylglycerol (ditetradecanoyl, n-C14:0) [cytosol] => ADP [cytosol] + H+ [cytosol] + Phosphate [cytosol] + Phosphatidylglycerol (ditetradecanoyl, n-C14:0) [periplasm]. Phosphatidylglycerol transport via ABC system (n-C14:0, periplasm), encoded by WP_025344608.1 or WP_025344699.1.
- ATP [cytosol] + H2O [cytosol] + Phosphatidylglycerol (ditetradec-7-enoyl, n-C14:1) [cytosol] => ADP [cytosol] + H+ [cytosol] + Phosphate [cytosol] + Phosphatidylglycerol (ditetradec-7-enoyl, n-C14:1) [periplasm]. Phosphatidylglycerol transport via ABC system (n-C14:1, periplasm), encoded by WP_025344608.1 or WP_025344699.1.
- ATP [cytosol] + H2O [cytosol] + Phosphatidylglycerol (dihexadecanoyl, n-C16:0) [cytosol] => ADP [cytosol] + H+ [cytosol] + Phosphate [cytosol] + Phosphatidylglycerol (dihexadecanoyl, n-C16:0) [periplasm]. Phosphatidylglycerol transport via ABC system (n-C16:0, periplasm), encoded by WP_025344608.1 or WP_025344699.1.
- ATP [cytosol] + H2O [cytosol] + Phosphatidylglycerol (dihexadec-9-enoyl, n-C16:1) [cytosol] => ADP [cytosol] + H+ [cytosol] + Phosphate [cytosol] + Phosphatidylglycerol (dihexadec-9-enoyl, n-C16:1) [periplasm]. Phosphatidylglycerol transport via ABC system (n-C16:1, periplasm), encoded by WP_025344608.1 or WP_025344699.1.
- ATP [cytosol] + H2O [cytosol] + Phosphatidylglycerol (dioctadecanoyl, n-C18:0) [cytosol] => ADP [cytosol] + H+ [cytosol] + Phosphate [cytosol] + Phosphatidylglycerol (dioctadecanoyl, n-C18:0) [periplasm]. Phosphatidylglycerol transport via ABC system (n-C18:0, periplasm), encoded by WP_025344608.1 or WP_025344699.1.
- ATP [cytosol] + H2O [cytosol] + Phosphatidylglycerol (dioctadec-11-enoyl, n-C18:1) [cytosol] => ADP [cytosol] + H+ [cytosol] + Phosphate [cytosol] + Phosphatidylglycerol (dioctadec-11-enoyl, n-C18:1) [periplasm]. Phosphatidylglycerol transport via ABC system (n-C18:1, periplasm), encoded by WP_025344608.1 or WP_025344699.1.
- ATP [cytosol] + H2O [cytosol] + Phosphatidylglycerophosphate (didodecanoyl, n-C12:0) [cytosol] => ADP [cytosol] + H+ [cytosol] + Phosphate [cytosol] + Phosphatidylglycerophosphate (didodecanoyl, n-C12:0) [periplasm]. Phosphatidylglycerophosphate transport via ABC system (n-C12:0, periplasm), encoded by WP_025344608.1 or WP_025344699.1.
- ATP [cytosol] + H2O [cytosol] + Phosphatidylglycerophosphate (ditetradecanoyl, n-C14:0) [cytosol] => ADP [cytosol] + H+ [cytosol] + Phosphate [cytosol] + Phosphatidylglycerophosphate (ditetradecanoyl, n-C14:0) [periplasm]. Phosphatidylglycerophosphate transport via ABC system (n-C14:0, periplasm), encoded by WP_025344608.1 or WP_025344699.1.
- ATP [cytosol] + H2O [cytosol] + Phosphatidylglycerophosphate (ditetradec-7-enoyl, n-C14:1) [cytosol] => ADP [cytosol] + H+ [cytosol] + Phosphate [cytosol] + Phosphatidylglycerophosphate (ditetradec-7-enoyl, n-C14:1) [periplasm]. Phosphatidylglycerophosphate transport via ABC system (n-C14:1, periplasm), encoded by WP_025344608.1 or WP_025344699.1.
- ATP [cytosol] + H2O [cytosol] + Phosphatidylglycerophosphate (dihexadecanoyl, n-C16:0) [cytosol] => ADP [cytosol] + H+ [cytosol] + Phosphate [cytosol] + Phosphatidylglycerophosphate (dihexadecanoyl, n-C16:0) [periplasm]. Phosphatidylglycerophosphate transport via ABC system (n-C16:0, periplasm), encoded by WP_025344608.1 or WP_025344699.1.
- ATP [cytosol] + H2O [cytosol] + Phosphatidylglycerophosphate (dihexadec-9-enoyl, n-C16:1) [cytosol] => ADP [cytosol] + H+ [cytosol] + Phosphate [cytosol] + Phosphatidylglycerophosphate (dihexadec-9-enoyl, n-C16:1) [periplasm]. Phosphatidylglycerophosphate transport via ABC system (n-C16:1, periplasm), encoded by WP_025344608.1 or WP_025344699.1.
- ATP [cytosol] + H2O [cytosol] + Phosphatidylglycerophosphate (dioctadecanoyl, n-C18:0) [cytosol] => ADP [cytosol] + H+ [cytosol] + Phosphate [cytosol] + Phosphatidylglycerophosphate (dioctadecanoyl, n-C18:0) [periplasm]. Phosphatidylglycerophosphate transport via ABC system (n-C18:0, periplasm), encoded by WP_025344608.1 or WP_025344699.1.
- ATP [cytosol] + H2O [cytosol] + Phosphatidylglycerophosphate (dioctadec-11-enoyl, n-C18:1) [cytosol] => ADP [cytosol] + H+ [cytosol] + Phosphate [cytosol] + Phosphatidylglycerophosphate (dioctadec-11-enoyl, n-C18:1) [periplasm]. Phosphatidylglycerophosphate transport via ABC system (n-C18:1, periplasm), encoded by WP_025344608.1 or WP_025344699.1.
- H+ [periplasm] + L-Phenylalanine [periplasm] <=> H+ [cytosol] + L-Phenylalanine [cytosol]. L-phenylalanine reversible transport via proton symport (periplasm), encoded by WP_025343904.1 or WP_025346284.1.
- H+ [periplasm] + Propionate (n-C3:0) [periplasm] => H+ [cytosol] + Propionate (n-C3:0) [cytosol]. H+/Propionate symporter (periplasm), no gene assigned.
- ATP [cytosol] + H2O [cytosol] + L-Proline [periplasm] => ADP [cytosol] + H+ [cytosol] + Phosphate [cytosol] + L-Proline [cytosol]. L-proline transport via ABC system (periplasm), encoded by (WP_025343224.1 and WP_025343225.1 and WP_025343226.1) or (WP_025344741.1 and WP_025344742.1 and WP_025344743.1 and WP_025344744.1).
- H+ [periplasm] + L-Proline [periplasm] <=> H+ [cytosol] + L-Proline [cytosol]. L-proline reversible transport via proton symport (periplasm), no gene assigned.
- ATP [cytosol] + H2O [cytosol] + Putrescine [periplasm] => ADP [cytosol] + H+ [cytosol] + Phosphate [cytosol] + Putrescine [cytosol]. Putrescine transport via ABC system (periplasm) (EC 3.6.3.31), encoded by WP_025346135.1.
- H+ [periplasm] + Pyruvate [periplasm] <=> H+ [cytosol] + Pyruvate [cytosol]. Pyruvate reversible transport via proton symport (periplasm), no gene assigned.
- Sodium [periplasm] + L-Serine [periplasm] => Sodium [cytosol] + L-Serine [cytosol]. L-serine via sodium symport (periplasm), encoded by WP_025345707.1.
- D-tartrate [periplasm] <=> D-tartrate [cytosol]. D Tartrate facilitated transport periplasm, no gene assigned.
- 3 H+ [periplasm] + D-tartrate [periplasm] => 3 H+ [cytosol] + D-tartrate [cytosol]. D-tartrate transport via proton symport (3 H) (periplasm), encoded by WP_038533956.1.
- ATP [cytosol] + H2O [cytosol] + Taurine [periplasm] => ADP [cytosol] + H+ [cytosol] + Phosphate [cytosol] + Taurine [cytosol]. Taurine transport via ABC system (periplasm) (EC 3.6.3.36), no gene assigned.
- Toluene [periplasm] <=> Toluene [cytosol]. Toluene transport via diffusion, no gene assigned.
- H+ [periplasm] + L-Tryptophan [periplasm] <=> H+ [cytosol] + L-Tryptophan [cytosol]. L-tryptophan reversible transport via proton symport (periplasm), encoded by WP_025343904.1 or WP_025346284.1.
- H+ [periplasm] + L-Tyrosine [periplasm] <=> H+ [cytosol] + L-Tyrosine [cytosol]. L-tyrosine reversible transport via proton symport (periplasm), encoded by WP_025343904.1 or WP_025346284.1.
- ATP [cytosol] + H2O [cytosol] + L-Valine [periplasm] => ADP [cytosol] + H+ [cytosol] + Phosphate [cytosol] + L-Valine [cytosol]. L-valine transport via ABC system (periplasm), encoded by (WP_025344741.1 and WP_025344742.1 and WP_025344743.1 and WP_025344744.1) or (WP_025343656.1 and WP_025343657.1 and WP_025343658.1 and WP_025343659.1 and WP_025343827.1).
- L-Arabinose [periplasm] + H+ [periplasm] <=> L-Arabinose [cytosol] + H+ [cytosol]. L-arabinose transport via proton symport (periplasm), no gene assigned.
- L-Arabinose [cytosol] + H+ [periplasm] => H+ [cytosol] + L-Arabinose [periplasm]. L-arabinose transport via proton antiport (periplasm), encoded by WP_025343729.1.
- ATP [cytosol] + H2O [cytosol] + L-Arginine [periplasm] => ADP [cytosol] + L-Arginine [cytosol] + H+ [cytosol] + Phosphate [cytosol]. L-arginine transport via ABC system (periplasm) (EC 3.6.3.21), encoded by WP_025344741.1 and WP_025344742.1 and WP_025344743.1 and WP_025344744.1.
- L-Arginine [cytosol] + H+ [periplasm] => H+ [cytosol] + L-Arginine [periplasm]. L-arginine transport out via proton antiport (cytoplasm to periplasm), encoded by WP_025345278.1.
- ATP [cytosol] + H2O [cytosol] + L-Cysteine [periplasm] => ADP [cytosol] + L-Cysteine [cytosol] + H+ [cytosol] + Phosphate [cytosol]. L-cysteine uptake via ABC system (periplasm) (EC 3.6.3.21), no gene assigned.
- L-Cysteine [cytosol] => L-Cysteine [periplasm]. L-cysteine export via facilitated transport, encoded by WP_025345238.1.
- ATP [cytosol] + H2O [cytosol] + D Arabinose [periplasm] => ADP [cytosol] + H+ [cytosol] + Phosphate [cytosol] + D Arabinose [cytosol]. D-arabinose transport via ABC system (periplasm), no gene assigned.
- H+ [periplasm] + D Arabinose [cytosol] => H+ [cytosol] + D Arabinose [periplasm]. D-arabinose transport via proton antiport (periplasm), encoded by WP_025343729.1.
- H+ [cytosol] + Indole [cytosol] => H+ [periplasm] + Indole [periplasm]. Indole transport via proton symport, irreversible (periplasm), encoded by WP_025345703.1 or (WP_025345702.1 and WP_025345703.1) or (WP_025345512.1 and WP_025345702.1 and WP_025345703.1).
- H+ [periplasm] + Indole [periplasm] <=> H+ [cytosol] + Indole [cytosol]. Indole transport via proton symport, reversible (periplasm), no gene assigned.
- Lactose [cytosol] + H+ [periplasm] => H+ [cytosol] + Lactose [periplasm]. Lactose transport via proton aniport (periplasm), encoded by WP_025343729.1.
- H+ [periplasm] + Lactose [periplasm] <=> H+ [cytosol] + Lactose [cytosol]. Lactose transport via proton symport (periplasm), no gene assigned.
- H+ [periplasm] + Melibiose [periplasm] => H+ [cytosol] + Melibiose [cytosol]. Melibiose transport in via symport (periplasm), no gene assigned.
- Melibiose [cytosol] + H+ [periplasm] => H+ [cytosol] + Melibiose [periplasm]. Melibiose transport in via antiport (periplasm), encoded by WP_025343729.1.
- ATP [cytosol] + H2O [cytosol] + L-Threonine [periplasm] => ADP [cytosol] + H+ [cytosol] + Phosphate [cytosol] + L-Threonine [cytosol]. L-threonine transport via ABC system (periplasm), encoded by WP_025343656.1 and WP_025343657.1 and WP_025343658.1 and WP_025343659.1 and WP_025343827.1.
- L-Threonine [cytosol] + H+ [periplasm] => H+ [cytosol] + L-Threonine [periplasm]. L-threonine efflux transport via proton antiport (periplasm), encoded by WP_038533510.1.
- Sodium [periplasm] + L-Threonine [periplasm] => Sodium [cytosol] + L-Threonine [cytosol]. L-threonine  via sodium symport (periplasm), encoded by WP_025345707.1.

Genes: WP_025343908.1, WP_025345315.1, WP_025345455.1, WP_025343729.1, WP_025344741.1, WP_025344742.1, WP_025344743.1, WP_025344744.1, WP_025345278.1, WP_025346168.1, WP_084613068.1, WP_025345887.1, WP_038533956.1, WP_025344583.1, WP_025343224.1, WP_025343225.1, WP_025343226.1, WP_025345238.1, WP_025344032.1, WP_025345100.1, WP_025344452.1, WP_025343801.1, WP_025343384.1, WP_025345182.1, WP_025345789.1, WP_084613121.1, WP_025343904.1, WP_025343656.1, WP_025343657.1, WP_025343658.1, WP_025343659.1, WP_025343827.1, WP_025345703.1, WP_025345702.1, WP_025345512.1, WP_025344608.1, WP_025344699.1, WP_025343906.1, WP_025344188.1, WP_025343676.1, WP_025343677.1, WP_025343678.1, WP_025346284.1, WP_025346135.1, WP_025345707.1, WP_038533510.1

Subsystem: Transport, Inner Membrane